Pyridoxal 5'-phosphate salvage in Agaricicola taiwanensis

Class: Cofactor metabolism. Proteins placed by automatic annotation (unreviewed entries).

Sub-pathway: pyridoxal 5'-phosphate from pyridoxine 5'-phosphate
Step 1 of 1: pyridoxal 5'-phosphate synthase (EC 1.4.3.5). Genes: pdxH (GCM10007276_11530, A0A8J2VP30)
  pyridoxine 5'-phosphate + O2 = pyridoxal 5'-phosphate + H2O2 [RHEA:15149]
  pyridoxamine 5'-phosphate + O2 + H2O = pyridoxal 5'-phosphate + H2O2 + NH4(+) [RHEA:15817]
